Amino acid metabolism > biosynthesis > aspartate family > aspartate-derived amino acids > bifunctional homoserine dehydrogenase and aspartate kinase
Lolium perenne, MapMan bin assignment (PLAZA 5.0)

Identifier: 4.1.2.2.4
Parent bin: Amino acid metabolism > biosynthesis > aspartate family > aspartate-derived amino acids

Genes assigned to this bin (1):
- V3.Lp_chr5_0G10944
